IMP biosynthesis via salvage pathway in Rhizobium deserti

Class: Purine metabolism. Proteins placed by automatic annotation (unreviewed entries).

Sub-pathway: IMP from hypoxanthine
Step 1 of 1: hypoxanthine phosphoribosyltransferase (EC 2.4.2.8). Genes: hpt (E2F50_17180, A0A4R5UGF3)
  IMP + diphosphate = hypoxanthine + 5-phospho-alpha-D-ribose 1-diphosphate [RHEA:17973]
  GMP + diphosphate = guanine + 5-phospho-alpha-D-ribose 1-diphosphate [RHEA:25424]
